A KEGG organism pathway
Organism: Cellulophaga lytica HI1 (Prokaryotes > Bacteria > Bacteroidota > Cellulophaga)
Derived from the reference map by orthology, which does not show that the pathway is active here.

## Interactions and regulation (reference wiring, genes placed by orthology)
- Key: -> activation, -| inhibition, => induced expression, =| repressed expression, --- binding, -+- dissociation, ..> indirect effect, -/- lost interaction, ... state change.
- Nitrate/Nitrite/Cyanate is linked to the complex of IX49_03470 [nrtD] + IX49_03475 [nrtC] + IX49_03480 [nrtB] + IX49_03485 [nrtA] (relation type not given)
- Molybdate is linked to the complex of IX49_11460 [modF] + IX49_04105 [modC] + IX49_04110 [modB] + IX49_04115 [modA] (relation type not given)
- Lipoprotein is linked to the complex of IX49_15160 [lolD] + IX49_06350 [lolC_E_F]/IX49_10950 [lolC_E_F] (relation type not given)
- Lipopolysaccharide is linked to the complex of IX49_16875 [lptB] + IX49_01670 [lptG] + IX49_15310 [lptF] (relation type not given)
- Phospholipid is linked to the complex of IX49_10320 [mlaF] + IX49_10325 [mlaE] + IX49_13085 [mlaD] (relation type not given)
- Zinc cation/Manganese/Fe2+ is linked to the complex of IX49_08275 [troB] + IX49_08285 [troD] + IX49_08280 [troC] + IX49_08270 [troA] (relation type not given)
- AI-2/D-Ribose/D-Xylose is linked to the complex of IX49_14515 [rbsA] + IX49_14520 [rbsC] + IX49_14510 [rbsB] (relation type not given)

## Genes
- IX49_03485: nitrate ABC transporter substrate-binding protein [K15576]
- IX49_03480: nitrate ABC transporter permease [K15577]
- IX49_03475: nitrate ABC transporter ATP-binding protein [K15578; EC 7.3.2.4]
- IX49_03470: bacitracin ABC transporter ATP-binding protein [K15579]
- IX49_04115: hypothetical protein [K02020]
- IX49_04110: molybdenum ABC transporter permease [K02018]
- IX49_04105: sulfate ABC transporter ATPase [K02017; EC 7.3.2.5]
- IX49_11460: hypothetical protein [K05776]
- IX49_13085: ABC transporter substrate-binding protein [K02067]
- IX49_10325: ABC transporter permease [K02066]
- IX49_10320: phosphonate ABC transporter ATP-binding protein [K02065]
- IX49_14510: LacI family transcriptional regulator [K10439]
- IX49_14520: sugar ABC transporter permease [K10440]
- IX49_14515: lantibiotic ABC transporter permease [K10441; EC 7.5.2.7]
- IX49_08270: manganese transporter [K11707]
- IX49_08280: zinc transport system membrane protein TroC [K11708]
- IX49_08285: zinc ABC transporter permease [K11709]
- IX49_08275: peptide transporter [K11710; EC 7.2.2.5]
- IX49_06350: membrane protein [K09808]
- IX49_10950: transmembrane permease [K09808]
- IX49_15160: lipoprotein ABC transporter ATP-binding protein [K09810; EC 7.6.2.-]
- IX49_15310: permease [K07091]
- IX49_01670: membrane protein [K11720]
- IX49_16875: ABC transporter [K06861; EC 7.5.2.5]
- IX49_04300: cell division protein FtsX [K09811]
- IX49_11405: phosphonate ABC transporter ATP-binding protein [K09812]
- IX49_12860: antibiotic ABC transporter ATP-binding protein [K11085; EC 7.5.2.6]
- IX49_00310: ABC transporter [K18889]
- IX49_11575: antibiotic ABC transporter ATP-binding protein [K18890]

This pathway is ABC transporters - Cellulophaga lytica HI1.
KEGG pathway clh02010
Class: Environmental Information Processing > Membrane transport
